Fructose and mannose metabolism in Lactobacillus casei ERR2221291
Subsystem of AGORA2 Lactobacillus casei ERR2221291, a genome-scale metabolic model of Lactobacillus casei ERR2221291, version 2.01. It holds 8 reactions and 29 genes.
Reactions are grouped by the subsystem they have in other AGORA2 strains.

1. D-Fructose 1-Phosphate D-Glyceraldehyde-3-Phosphate-Lyase (FBA2), EC 4.1.2.13
   D-Fructose 1-phosphate <=> Dihydroxyacetone phosphate + D-Glyceraldehyde  (cytoplasm)
   Genes: ERR2221291.contigs.RAST.CDS.1749 or ERR2221291.contigs.RAST.CDS.2149 or ERR2221291.contigs.RAST.CDS.1627 or ERR2221291.contigs.RAST.CDS.2086 or ERR2221291.contigs.RAST.CDS.515 or ERR2221291.contigs.RAST.CDS.1802 or ERR2221291.contigs.RAST.CDS.1870

2. Hexokinase (D-Fructose:ATP) (HEX7), EC 2.7.1.1, 2.7.1.4
   ATP + D-Fructose => ADP + D-Fructose 6-phosphate + H+  (cytoplasm)
   Genes: ERR2221291.contigs.RAST.CDS.1755

3. D-Fructose-6-phosphate D-erythrose-4-phosphate-lyase (F6PE4PL), EC 4.1.2.22
   D-Fructose 6-phosphate + phosphate => Acetyl phosphate + D-Erythrose 4-phosphate + H2O  (cytoplasm)
   Genes: ERR2221291.contigs.RAST.CDS.1861

4. mannitol-1-phosphate 5-dehydrogenase (M1PD), EC 1.1.1.17
   D-Mannitol 1-phosphate + NAD+ <=> D-Fructose 6-phosphate + H+ + NADH  (cytoplasm)
   Genes: ERR2221291.contigs.RAST.CDS.1676 or ERR2221291.contigs.RAST.CDS.624

5. Mannose-6-Phosphate Isomerase (MAN6PI), EC 5.3.1.8
   D-Mannose 6-phosphate <=> D-Fructose 6-phosphate  (cytoplasm)
   Genes: ERR2221291.contigs.RAST.CDS.583 or ERR2221291.contigs.RAST.CDS.1697

6. sorbitol-6-phosphate dehydrogenase (SBTPD), EC 1.1.1.140
   NAD+ + D-Sorbitol 6-phosphate <=> D-Fructose 6-phosphate + H+ + NADH  (cytoplasm)
   Genes: ERR2221291.contigs.RAST.CDS.573 or ERR2221291.contigs.RAST.CDS.1770

7. Alpha-galactosidase (EC 3.2.1.22) (MANA4)
   H2O + mannotriose (beta-1,4) <=> D-Galactose + Melibiose  (cytoplasm)
   Genes: ERR2221291.contigs.RAST.CDS.646 or ERR2221291.contigs.RAST.CDS.2497 or ERR2221291.contigs.RAST.CDS.1169 or ERR2221291.contigs.RAST.CDS.3080 or ERR2221291.contigs.RAST.CDS.2457 or ERR2221291.contigs.RAST.CDS.2795 or ERR2221291.contigs.RAST.CDS.1687 or ERR2221291.contigs.RAST.CDS.2794 or ERR2221291.contigs.RAST.CDS.881 or ERR2221291.contigs.RAST.CDS.656 or ERR2221291.contigs.RAST.CDS.2396 or ERR2221291.contigs.RAST.CDS.2296 or ERR2221291.contigs.RAST.CDS.222

8. Phosphomannomutase (PMANM), EC 5.4.2.8
   D-Mannose 1-phosphate <=> D-Mannose 6-phosphate  (cytoplasm)
   Genes: ERR2221291.contigs.RAST.CDS.337

Genes: ERR2221291.contigs.RAST.CDS.1861, ERR2221291.contigs.RAST.CDS.1749, ERR2221291.contigs.RAST.CDS.2149, ERR2221291.contigs.RAST.CDS.1627, ERR2221291.contigs.RAST.CDS.2086, ERR2221291.contigs.RAST.CDS.515, ERR2221291.contigs.RAST.CDS.1802, ERR2221291.contigs.RAST.CDS.1870, ERR2221291.contigs.RAST.CDS.1755, ERR2221291.contigs.RAST.CDS.1676, ERR2221291.contigs.RAST.CDS.624, ERR2221291.contigs.RAST.CDS.583, ERR2221291.contigs.RAST.CDS.1697, ERR2221291.contigs.RAST.CDS.646, ERR2221291.contigs.RAST.CDS.2497, ERR2221291.contigs.RAST.CDS.1169, ERR2221291.contigs.RAST.CDS.3080, ERR2221291.contigs.RAST.CDS.2457, ERR2221291.contigs.RAST.CDS.2795, ERR2221291.contigs.RAST.CDS.1687, ERR2221291.contigs.RAST.CDS.2794, ERR2221291.contigs.RAST.CDS.881, ERR2221291.contigs.RAST.CDS.656, ERR2221291.contigs.RAST.CDS.2396, ERR2221291.contigs.RAST.CDS.2296, ERR2221291.contigs.RAST.CDS.222, ERR2221291.contigs.RAST.CDS.337, ERR2221291.contigs.RAST.CDS.573, ERR2221291.contigs.RAST.CDS.1770